Organism: Homo sapiens

Components:
SLC12A8 (Solute carrier family 12 member 8, UniProt A0AV02)
C5AR1 (C5a anaphylatoxin chemotactic receptor 1, UniProt P21730)
TTC39A (Tetratricopeptide repeat protein 39A, UniProt Q5SRH9)
PAQR7 (Membrane progestin receptor alpha, UniProt Q86WK9)
TTYH2 (Protein tweety homolog 2, UniProt Q9BSA4)
XKR8 (XK-related protein 8, UniProt Q9H6D3)

hu.MAP: huMAP3_07754.1
Evidence: machine learning method evidence used in automatic assertion (ECO:0008004)

Complex: Predicted complex C5AR1-PAQR7-SLC12A8-TTC39A and others
Complex Portal accession: CPX-24494